Peptidoglycan biosynthesis in Thiohalomonas denitrificans

Class: Cell wall biogenesis. Proteins placed by automatic annotation (unreviewed entries).

Member: D-alanine--D-alanine ligase (EC 6.3.2.4). Genes: ddl (SAMN03097708_00413, A0A1G5PMX2)
  2 D-alanine + ATP = D-alanyl-D-alanine + ADP + phosphate + H(+) [RHEA:11224]
Member: UDP-N-acetylmuramate dehydrogenase (EC 1.3.1.98). Genes: murB (SAMN03097708_00414, A0A1G5PLL8)
  UDP-N-acetyl-alpha-D-muramate + NADP(+) = UDP-N-acetyl-3-O-(1-carboxyvinyl)-alpha-D-glucosamine + NADPH + H(+) [RHEA:12248]
Member: UDP-N-acetylmuramoyl-L-alanine--D-glutamate ligase (EC 6.3.2.9). Genes: murD (SAMN03097708_00418, A0A1G5PMV1)
  UDP-N-acetyl-alpha-D-muramoyl-L-alanine + D-glutamate + ATP = UDP-N-acetyl-alpha-D-muramoyl-L-alanyl-D-glutamate + ADP + phosphate + H(+) [RHEA:16429]
Member: UDP-N-acetylglucosamine 1-carboxyvinyltransferase (EC 2.5.1.7). Genes: murA (SAMN03097708_00443, A0A1G5PMW8)
  phosphoenolpyruvate + UDP-N-acetyl-alpha-D-glucosamine = UDP-N-acetyl-3-O-(1-carboxyvinyl)-alpha-D-glucosamine + phosphate [RHEA:18681]
Member: UDP-N-acetylmuramate--L-alanine ligase (EC 6.3.2.8). Genes: murC (SAMN03097708_00415, A0A1G5PM22)
  UDP-N-acetyl-alpha-D-muramate + L-alanine + ATP = UDP-N-acetyl-alpha-D-muramoyl-L-alanine + ADP + phosphate + H(+) [RHEA:23372]
Member: UDP-N-acetylmuramoyl-L-alanyl-D-glutamate--2,6-diaminopimelate ligase (EC 6.3.2.13). Genes: murE (SAMN03097708_00421, A0A1G5PLN1)
  UDP-N-acetyl-alpha-D-muramoyl-L-alanyl-D-glutamate + meso-2,6-diaminopimelate + ATP = UDP-N-acetyl-alpha-D-muramoyl-L-alanyl-gamma-D-glutamyl-meso-2,6-diaminopimelate + ADP + phosphate + H(+) [RHEA:23676]
Member: peptidoglycan glycosyltransferase (EC 2.4.99.28). Genes: ftsW (SAMN03097708_00417, A0A1G5PLK9), SAMN03097708_00878 (A0A1G5PUR9), mrdB (SAMN03097708_01592, A0A1G5Q9K9), SAMN03097708_02922 (A0A1G5QX59)
  [GlcNAc-(1->4)-Mur2Ac(oyl-L-Ala-gamma-D-Glu-L-Lys-D-Ala-D-Ala)](n)-di-trans,octa-cis-undecaprenyl diphosphate + beta-D-GlcNAc-(1->4)-Mur2Ac(oyl-L-Ala-gamma-D-Glu-L-Lys-D-Ala-D-Ala)-di-trans,octa-cis-undecaprenyl diphosphate = [GlcNAc-(1->4)-Mur2Ac(oyl-L-Ala-gamma-D-Glu-L-Lys-D-Ala-D-Ala)](n+1)-di-trans,octa-cis-undecaprenyl diphosphate + di-trans,octa-cis-undecaprenyl diphosphate + H(+) [RHEA:23708]
Member: UDP-N-acetylmuramoyl-tripeptide--D-alanyl-D-alanine ligase (EC 6.3.2.10). Genes: murF (SAMN03097708_00420, A0A1G5PN04)
  D-alanyl-D-alanine + UDP-N-acetyl-alpha-D-muramoyl-L-alanyl-gamma-D-glutamyl-meso-2,6-diaminopimelate + ATP = UDP-N-acetyl-alpha-D-muramoyl-L-alanyl-gamma-D-glutamyl-meso-2,6-diaminopimeloyl-D-alanyl-D-alanine + ADP + phosphate + H(+) [RHEA:28374]
Member: phospho-N-acetylmuramoyl-pentapeptide-transferase (EC 2.7.8.13). Genes: mraY (SAMN03097708_00419, A0A1G5PLM0)
  UDP-N-acetyl-alpha-D-muramoyl-L-alanyl-gamma-D-glutamyl-meso-2,6-diaminopimeloyl-D-alanyl-D-alanine + di-trans,octa-cis-undecaprenyl phosphate = di-trans,octa-cis-undecaprenyl diphospho-N-acetyl-alpha-D-muramoyl-L-alanyl-D-glutamyl-meso-2,6-diaminopimeloyl-D-alanyl-D-alanine + UMP [RHEA:28386]
Member: undecaprenyldiphospho-muramoylpentapeptide beta-N-acetylglucosaminyltransferase (EC 2.4.1.227). Genes: murG (SAMN03097708_00416, A0A1G5PMJ3)
  di-trans,octa-cis-undecaprenyl diphospho-N-acetyl-alpha-D-muramoyl-L-alanyl-D-glutamyl-meso-2,6-diaminopimeloyl-D-alanyl-D-alanine + UDP-N-acetyl-alpha-D-glucosamine = di-trans,octa-cis-undecaprenyl diphospho-[N-acetyl-alpha-D-glucosaminyl-(1->4)]-N-acetyl-alpha-D-muramoyl-L-alanyl-D-glutamyl-meso-2,6-diaminopimeloyl-D-alanyl-D-alanine + UDP + H(+) [RHEA:31227]
Other members. Genes: ftsI (SAMN03097708_00422, A0A1G5PLY0), murJ (SAMN03097708_00552, A0A1G5PR62), SAMN03097708_01596 (A0A1G5Q871), SAMN03097708_01618 (A0A1G5Q8Z5), mrdA (SAMN03097708_01591, A0A1G5Q9V6), SAMN03097708_01892 (A0A1G5QCS8)
